One subsystem of EMBL GEMs Brevundimonas abyssalis TAR 001, a genome-scale metabolic model of Brevundimonas abyssalis TAR 001: 7 reactions and 3 genes.
The model file names no subsystems; reactions are grouped by the subsystem or pathway that their identifiers have in BiGG, VMH, KEGG or MetaCyc, so a group may be only a fragment of its pathway.

1. 4 Hydroxyphenylpyruvateoxygen oxidoreductase, EC 1.13.11.27
   3-(4-Hydroxyphenyl)pyruvate + O2 → CO2 + Homogentisate  (cytosol)

2. Homogentisateoxygen 1 2 oxidoreductase  decyclizing, EC 1.13.11.5
   O2 + Homogentisate → H+ + 4 Maleylacetoacetate  (cytosol)
   Genes: WP_021697291.1

3. Maleylacetoacetate isomerase, EC 5.2.1.2
   4 Maleylacetoacetate → 4 Fumarylacetoacetate  (cytosol)
   Genes: WP_021696466.1

4. Fumarylacetoacetase, EC 3.7.1.2
   H2O + 4 Fumarylacetoacetate → Acetoacetate + Fumarate + H+  (cytosol)

5. 4 carboxy 2 hydroxymuconate 6 semialdehyde dehydrogenase, EC 1.2.1.60
   H2O + NAD+ + 2-Hydroxy-5-carboxymethylmuconate-Semialdehyde → 2 H+ + NADH + 5-Carboxymethyl-2-hydroxymuconate  (cytosol)

6. 5 carboxymethyl 2 hydroxymuconate delta isomerase, EC 5.3.3.10
   5-Carboxymethyl-2-hydroxymuconate → 5-Carboxy-2-oxohept-3-enedioate  (cytosol)

7. 2-hydroxyhepta-2,4-diene-1,7-dioate isomerase
   2-Hydroxyhepta-2-4-dienedioate ⇌ 2-Oxohept-3-ene-1,7-dioate  (cytosol)
   Genes: WP_021696465.1

Genes: WP_021697291.1, WP_021696465.1, WP_021696466.1

Subsystem: Tyrosine metabolism